L-asparagine biosynthesis in Alkalithermobacter paradoxus

Class: Amino-acid biosynthesis. Proteins placed by automatic annotation (unreviewed entries).

Sub-pathway: L-asparagine from L-aspartate (ammonia route)
Step 1 of 1: aspartate--ammonia ligase (EC 6.3.1.1). Genes: asnA (CLOTH_11430, A0A1V4I8K7)
  L-aspartate + NH4(+) + ATP = L-asparagine + AMP + diphosphate + H(+) [RHEA:11372]
